Glioma - Microtus oregoni (creeping vole)
KEGG pathway morg05214
Organism: Microtus oregoni (creeping vole) (Eukaryotes > Animals > Mammals > Rodents)
Derived from the reference map by orthology, which does not show that the pathway is active here.
Class: Human Diseases > Cancer: specific types

[Interactions and regulation (reference wiring, genes placed by orthology)]
  Egf activates Egfr.
  Egfr activates Plcg1/Plcg2 and Shc1 group (Shc1, Shc2, Shc4, 121445583 [SHC1], 121445378 [SHC3], 121453450 [SHC3]) by phosphorylation.
  Egfr activates Pik3ca group (Pik3ca, Pik3cb, Pik3r1, Pik3r2, 121441780 [PIK3CA_B_D], 121448116 [PIK3CA_B_D], 121448002 [PIK3R1_2_3]).
  Plcg1/Plcg2 activates D-myo-Inositol 1,4,5-trisphosphate and Diacylglycerol.
  Diacylglycerol activates Prkca/Prkcb/Prkcg.
  Prkca/Prkcb/Prkcg indirectly activates Hras/Kras/Nras.
  Hras/Kras/Nras activates Raf1/121435346 [BRAF]/121463309 [BRAF] and Pik3ca group.
  Pik3ca group activates Phosphatidylinositol-3,4,5-trisphosphate.
  Phosphatidylinositol-3,4,5-trisphosphate activates Akt1/Akt3/Akt2.
  Akt1/Akt3/Akt2 activates Mtor/121448014 [MTOR] by phosphorylation.
  Raf1/121435346 [BRAF]/121463309 [BRAF] activates Map2k1/Map2k2 by phosphorylation.
  Map2k1/Map2k2 activates Mapk3/Mapk1 by phosphorylation.
  Shc1 group activates Grb2/121463365 [GRB2].
  Grb2/121463365 [GRB2] activates Sos1/Sos2.
  Sos1/Sos2 activates Hras/Kras/Nras.
  Tgfa activates Egfr.
  Pdgfa/Pdgfb activates Pdgfra/Pdgfrb/121445248 [PDGFRB].
  Pdgfra/Pdgfrb/121445248 [PDGFRB] activates Plcg1/Plcg2 and Shc1 group by phosphorylation.
  Pdgfra/Pdgfrb/121445248 [PDGFRB] activates Pik3ca group.
  Igf1 activates Igf1r.
  Igf1r activates Plcg1/Plcg2 and Shc1 group by phosphorylation.
  Igf1r activates Pik3ca group.
  Calcium cation activates Calml5 group (Calml5, Calm2, Calm1, Calm3, Calml4, 121432747 [CALM], 121462368 [CALM]) and Prkca/Prkcb/Prkcg.
  Calml5 group activates Camk1d group (Camk1d, Camk1g, Camk1, Camk2g, Camk2a, Camk2d, Camk2b, Camk4, 121445229 [CAMK2], 121453240 [CAMK4]).
  Camk1d group indirectly activates Hras/Kras/Nras.
  Cdkn2b has lost its interaction with Mdm2.
  Mdm2 inhibits Tp53.
  Tp53 induces expression of Cdkn1a.
  Cdkn1a inhibits the complex of Ccnd1/121457865 [CCND1] + Cdk4/Cdk6/121461982 [CDK4].
  The complex of Ccnd1/121457865 [CCND1] + Cdk4/Cdk6/121461982 [CDK4] phosphorylates Rb1.
  Rb1 dissociates from E2f1/E2f2/E2f3.
  Pten has lost its interaction with Phosphatidylinositol-3,4,5-trisphosphate.
  D-myo-Inositol 1,4,5-trisphosphate activates Plcg1/Plcg2.
  Cdkn2b has lost its interaction with the complex of Ccnd1/121457865 [CCND1] + Cdk4/Cdk6/121461982 [CDK4].
  Tp53 has lost its interaction with Cdkn1a, Gadd45a group (Gadd45a, Gadd45b, 121444490 [GADD45], 121453354 [GADD45]), Bax, Bak1, Ddb2/121437682 [DDB2] and Polk.
  The complex of Ccnd1/121457865 [CCND1] + Cdk4/Cdk6/121461982 [CDK4] phosphorylates Rb1.

[Genes]
  121441780: phosphatidylinositol 4,5-bisphosphate 3-kinase catalytic subunit delta isoform-like [K00922; EC 2.7.1.153]
  121448116: phosphatidylinositol 4,5-bisphosphate 3-kinase catalytic subunit delta isoform isoform X1 [K00922; EC 2.7.1.153]
  Pik3ca (121453059): phosphatidylinositol 4,5-bisphosphate 3-kinase catalytic subunit alpha isoform [K00922; EC 2.7.1.153]
  Pik3cb (121464321): phosphatidylinositol 4,5-bisphosphate 3-kinase catalytic subunit beta isoform isoform X1 [K00922; EC 2.7.1.153]
  Pten (121454138): phosphatidylinositol 3,4,5-trisphosphate 3-phosphatase and dual-specificity protein phosphatase PTEN [K01110; EC 3.1.3.16, 3.1.3.48, 3.1.3.67]
  Plcg1 (121460138): 1-phosphatidylinositol 4,5-bisphosphate phosphodiesterase gamma-1 isoform X1 [K01116; EC 3.1.4.11]
  121461982: cyclin-dependent kinase 4-like [K02089; EC 2.7.11.22]
  Cdk4 (121463961): cyclin-dependent kinase 4 [K02089; EC 2.7.11.22]
  Cdk6 (121463532): cyclin-dependent kinase 6 [K02091; EC 2.7.11.22]
  Bax (121449799): apoptosis regulator BAX isoform X1 [K02159]
  Calml5 (121432548): calmodulin-like protein 5 isoform X1 [K02183]
  121432747: calmodulin-like protein 3 [K02183]
  Calm2 (121432887): calmodulin-2 [K02183]
  Calm1 (121434435): calmodulin-1 [K02183]
  Calm3 (121449209): calmodulin-3 [K02183]
  121462368: calmodulin-1 [K02183]
  Calml4 (121465992): calmodulin-like protein 4 isoform X1 [K02183]
  121448002: phosphatidylinositol 3-kinase regulatory subunit gamma isoform X1 [K02649]
  Pik3r1 (121455952): phosphatidylinositol 3-kinase regulatory subunit alpha isoform X1 [K02649]
  Pik3r2 (121462841): phosphatidylinositol 3-kinase regulatory subunit beta [K02649]
  Prkca (121436286): protein kinase C alpha type [K02677; EC 2.7.11.13]
  Hras (121458090): GTPase HRas [K02833]
  Sos1 (121432861): son of sevenless homolog 1 isoform X1 [K03099]
  Sos2 (121452307): son of sevenless homolog 2 isoform X1 [K03099]
  Polk (121455752): DNA polymerase kappa [K03511; EC 2.7.7.7]
  Egf (121466544): pro-epidermal growth factor [K04357]
  Pdgfa (121446311): platelet-derived growth factor subunit A [K04359]
  Egfr (121459895): epidermal growth factor receptor isoform X1 [K04361; EC 2.7.10.1]
  Pdgfra (121460639): platelet-derived growth factor receptor alpha [K04363; EC 2.7.10.1]
  Grb2 (121436142): growth factor receptor-bound protein 2 [K04364]
  121463365: growth factor receptor-bound protein 2-like [K04364]
  121435346: serine/threonine-protein kinase B-raf isoform X1 [K04365; EC 2.7.11.1]
  121463309: serine/threonine-protein kinase B-raf isoform X1 [K04365; EC 2.7.11.1]
  Raf1 (121443425): RAF proto-oncogene serine/threonine-protein kinase isoform X1 [K04366; EC 2.7.11.1]
  Map2k1 (121466018): dual specificity mitogen-activated protein kinase kinase 1 [K04368; EC 2.7.12.2]
  Map2k2 (121459389): dual specificity mitogen-activated protein kinase kinase 2 [K04369; EC 2.7.12.2]
  Mapk3 (121458143): mitogen-activated protein kinase 3 [K04371; EC 2.7.11.24]
  Mapk1 (121464725): mitogen-activated protein kinase 1 [K04371; EC 2.7.11.24]
  Gadd45a (121438388): growth arrest and DNA damage-inducible protein GADD45 alpha [K04402]
  121444490: growth arrest and DNA damage-inducible protein GADD45 gamma isoform X1 [K04402]
  121453354: growth arrest and DNA damage-inducible protein GADD45 gamma isoform X1 [K04402]
  Gadd45b (121459519): growth arrest and DNA damage-inducible protein GADD45 beta [K04402]
  Tp53 (121456449): cellular tumor antigen p53 isoform X1 [K04451]
  Akt1 (121434429): RAC-alpha serine/threonine-protein kinase [K04456; EC 2.7.11.1]
  Akt3 (121435875): RAC-gamma serine/threonine-protein kinase isoform X1 [K04456; EC 2.7.11.1]
  Akt2 (121449224): RAC-beta serine/threonine-protein kinase isoform X1 [K04456; EC 2.7.11.1]
  Ccnd1 (121454505): G1/S-specific cyclin-D1 [K04503]
  121457865: G1/S-specific cyclin-D1 [K04503]
  Camk2g (121438612): calcium/calmodulin-dependent protein kinase type II subunit gamma isoform X1 [K04515; EC 2.7.11.17]
  Camk2a (121440610): calcium/calmodulin-dependent protein kinase type II subunit alpha isoform X1 [K04515; EC 2.7.11.17]
  121445229: calcium/calmodulin-dependent protein kinase (CaM kinase) II [K04515; EC 2.7.11.17]
  Camk2d (121449426): calcium/calmodulin-dependent protein kinase type II subunit delta isoform X1 [K04515; EC 2.7.11.17]
  Camk2b (121459565): calcium/calmodulin-dependent protein kinase type II subunit beta isoform X1 [K04515; EC 2.7.11.17]
  Igf1r (121453621): insulin-like growth factor 1 receptor isoform X1 [K05087; EC 2.7.10.1]
  Pdgfrb (121440622): platelet-derived growth factor receptor beta isoform X1 [K05089; EC 2.7.10.1]
  121445248: platelet-derived growth factor receptor beta isoform X1 [K05089; EC 2.7.10.1]
  Igf1 (121461353): insulin-like growth factor I isoform X1 [K05459]
  Plcg2 (121447066): 1-phosphatidylinositol 4,5-bisphosphate phosphodiesterase gamma-2 [K05859; EC 3.1.4.11]
  Camk4 (121445161): calcium/calmodulin-dependent protein kinase type IV [K05869; EC 2.7.11.17]
  121453240: calcium/calmodulin-dependent protein kinase IV [K05869; EC 2.7.11.17]
  121445583: SHC-transforming protein 1-like [K06279]
  Shc1 (121450478): SHC-transforming protein 1 isoform X1 [K06279]
  Rb1 (121459112): retinoblastoma-associated protein [K06618]
  E2f3 (121434086): transcription factor E2F3 isoform X1 [K06620]
  Cdkn2b (121448689): cyclin-dependent kinase 4 inhibitor B isoform X1 [K06621]
  Cdkn1a (121435589): cyclin-dependent kinase inhibitor 1 [K06625]
  Mdm2 (121460179): E3 ubiquitin-protein ligase Mdm2 [K06643; EC 2.3.2.27]
  Mtor (121441746): serine/threonine-protein kinase mTOR [K07203; EC 2.7.11.1]
  121448014: serine/threonine-protein kinase mTOR [K07203; EC 2.7.11.1]
  Kras (121466497): GTPase KRas isoform X1 [K07827]
  Nras (121437938): GTPase NRas [K07828]
  Tgfa (121435991): LOW QUALITY PROTEIN: protransforming growth factor alpha [K08774]
  Camk1d (121432607): calcium/calmodulin-dependent protein kinase type 1D isoform X1 [K08794; EC 2.7.11.17]
  Camk1g (121435945): calcium/calmodulin-dependent protein kinase type 1G [K08794; EC 2.7.11.17]
  Camk1 (121437621): calcium/calmodulin-dependent protein kinase type 1 isoform X1 [K08794; EC 2.7.11.17]
  E2f2 (121448904): transcription factor E2F2 isoform X1 [K09389]
  Ddb2 (121437671): DNA damage-binding protein 2 [K10140]
  121437682: DNA damage-binding protein 2 [K10140]
  Bak1 (121435620): bcl-2 homologous antagonist/killer [K14021]
  Pdgfb (121461545): platelet-derived growth factor subunit B [K17386]
  Shc2 (121459499): SHC-transforming protein 2 [K17447]
  121445378: SHC-transforming protein 3-like [K17448]
  121453450: SHC-transforming protein 3 [K17448]
  Shc4 (121465649): SHC-transforming protein 4 isoform X1 [K17449]
  E2f1 (121460216): transcription factor E2F1 [K17454]
  Prkcb (121458065): protein kinase C beta type [K19662; EC 2.7.11.13]
  Prkcg (121449728): protein kinase C gamma type [K19663; EC 2.7.11.13]
